# Fatty acid degradation - Polaribacter reichenbachii
KEGG pathway prn00071
Organism: Polaribacter reichenbachii (Prokaryotes > Bacteria > Bacteroidota > Polaribacter)
The steps and any description are KEGG's general ones. This genome's genes are matched to them by orthology.
Only part of this genome's gene assignments is listed here.
Class: Metabolism > Lipid metabolism

Reactions:
* (S)-3-Hydroxyhexadecanoyl-CoA <=> 3-Oxopalmitoyl-CoA. (S)-3-Hydroxyhexadecanoyl-CoA + NAD+ <=> 3-Oxopalmitoyl-CoA + NADH + H+ (R04737, EC 1.1.1.35). Catalysed by 3-hydroxyacyl-CoA dehydrogenase: BW723_00225.
* 3-Oxopalmitoyl-CoA <=> Tetradecanoyl-CoA + Acetyl-CoA. Tetradecanoyl-CoA + Acetyl-CoA <=> CoA + 3-Oxopalmitoyl-CoA (R03991, EC 2.3.1.16). Catalysed by acetyl-CoA acyltransferase: BW723_00230.
* (S)-3-Hydroxytetradecanoyl-CoA <=> 3-Oxotetradecanoyl-CoA. (S)-3-Hydroxytetradecanoyl-CoA + NAD+ <=> 3-Oxotetradecanoyl-CoA + NADH (R04739, EC 1.1.1.35). Catalysed by 3-hydroxyacyl-CoA dehydrogenase: BW723_00225.
* 3-Oxotetradecanoyl-CoA <=> Lauroyl-CoA + Acetyl-CoA. Lauroyl-CoA + Acetyl-CoA <=> CoA + 3-Oxotetradecanoyl-CoA (R03858, EC 2.3.1.16). Catalysed by acetyl-CoA acyltransferase: BW723_00230.
* (S)-3-Hydroxydodecanoyl-CoA <=> 3-Oxododecanoyl-CoA. (S)-3-Hydroxydodecanoyl-CoA + NAD+ <=> 3-Oxododecanoyl-CoA + NADH + H+ (R04741, EC 1.1.1.35). Catalysed by 3-hydroxyacyl-CoA dehydrogenase: BW723_00225.
* 3-Oxododecanoyl-CoA <=> Decanoyl-CoA + Acetyl-CoA. Decanoyl-CoA + Acetyl-CoA <=> CoA + 3-Oxododecanoyl-CoA (R04742, EC 2.3.1.16). Catalysed by acetyl-CoA acyltransferase: BW723_00230.
* (S)-Hydroxydecanoyl-CoA <=> 3-Oxodecanoyl-CoA. (S)-Hydroxydecanoyl-CoA + NAD+ <=> 3-Oxodecanoyl-CoA + NADH + H+ (R04743, EC 1.1.1.35). Catalysed by 3-hydroxyacyl-CoA dehydrogenase: BW723_00225.
* 3-Oxodecanoyl-CoA <=> Octanoyl-CoA + Acetyl-CoA. Octanoyl-CoA + Acetyl-CoA <=> CoA + 3-Oxodecanoyl-CoA (R03778, EC 2.3.1.16). Catalysed by acetyl-CoA acyltransferase: BW723_00230.
* (S)-3-Hydroxyoctanoyl-CoA <=> 3-Oxooctanoyl-CoA. (S)-3-Hydroxyoctanoyl-CoA + NAD+ <=> 3-Oxooctanoyl-CoA + NADH + H+ (R04745, EC 1.1.1.35). Catalysed by 3-hydroxyacyl-CoA dehydrogenase: BW723_00225.
* 3-Oxooctanoyl-CoA <=> Hexanoyl-CoA + Acetyl-CoA. Hexanoyl-CoA + Acetyl-CoA <=> CoA + 3-Oxooctanoyl-CoA (R04747, EC 2.3.1.16). Catalysed by acetyl-CoA acyltransferase: BW723_00230.
* (S)-Hydroxyhexanoyl-CoA <=> 3-Oxohexanoyl-CoA. (S)-Hydroxyhexanoyl-CoA + NAD+ <=> 3-Oxohexanoyl-CoA + NADH + H+ (R04748, EC 1.1.1.35). Catalysed by 3-hydroxyacyl-CoA dehydrogenase: BW723_00225.
* 3-Oxohexanoyl-CoA <=> Butanoyl-CoA + Acetyl-CoA. Acetyl-CoA + Butanoyl-CoA <=> CoA + 3-Oxohexanoyl-CoA (R01177, EC 2.3.1.16, 2.3.1.9). Catalysed by acetyl-CoA C-acetyltransferase: BW723_10615; acetyl-CoA acyltransferase: BW723_00230.
* (S)-3-Hydroxybutanoyl-CoA <=> Acetoacetyl-CoA. (S)-3-Hydroxybutanoyl-CoA + NAD+ <=> Acetoacetyl-CoA + NADH + H+ (R01975, EC 1.1.1.35). Catalysed by 3-hydroxyacyl-CoA dehydrogenase: BW723_00225.
* Acetoacetyl-CoA <=> Acetyl-CoA. 2 Acetyl-CoA <=> CoA + Acetoacetyl-CoA (R00238, EC 2.3.1.16, 2.3.1.9). Catalysed by acetyl-CoA C-acetyltransferase: BW723_10615; acetyl-CoA acyltransferase: BW723_00230.
* Hexadecanoic acid <=> Palmitoyl-CoA. ATP + Hexadecanoic acid + CoA <=> AMP + Palmitoyl-CoA + Diphosphate (R01280, EC 6.2.1.3). Catalysed by long-chain-fatty-acid---CoA ligase: BW723_16215.
* Glutaryl-CoA => Crotonoyl-CoA. Glutaryl-CoA + FAD <=> FADH2 + Crotonoyl-CoA + CO2 (R02487, EC 1.3.8.6). Catalysed by glutaryl-CoA dehydrogenase: BW723_03065.
* Oxidized rubredoxin => Reduced rubredoxin. 2 Reduced rubredoxin + NAD+ + H+ <=> 2 Oxidized rubredoxin + NADH (R02000, EC 1.18.1.3). Catalysed by 3-phenylpropionate/trans-cinnamate dioxygenase ferredoxin reductase component: BW723_04390.

Modules complete in this genome:
* beta-Oxidation, acyl-CoA synthesis (M00086)
